Organism: Citrus clementina
Source: MapMan bin assignment (PLAZA 5.0)

EC_1 oxidoreductases (572):
Ciclev10001705m.g, Ciclev10002058m.g, Ciclev10002486m.g, Ciclev10003156m.g, Ciclev10003260m.g, Ciclev10003307m.g, Ciclev10003322m.g, Ciclev10003399m.g, Ciclev10003405m.g, Ciclev10003440m.g, Ciclev10003546m.g, Ciclev10003589m.g, Ciclev10003622m.g, Ciclev10003834m.g, Ciclev10003842m.g, Ciclev10003953m.g, Ciclev10003959m.g, Ciclev10003976m.g, Ciclev10004006m.g, Ciclev10004013m.g, Ciclev10006410m.g, Ciclev10006477m.g, Ciclev10006486m.g, Ciclev10006574m.g, Ciclev10006616m.g,
Ciclev10006618m.g, Ciclev10006688m.g, Ciclev10006782m.g, Ciclev10006807m.g, Ciclev10006838m.g, Ciclev10006847m.g, Ciclev10006920m.g, Ciclev10006938m.g, Ciclev10006967m.g, Ciclev10007024m.g, Ciclev10007164m.g, Ciclev10007169m.g, Ciclev10008392m.g, Ciclev10008411m.g, Ciclev10009358m.g, Ciclev10009694m.g, Ciclev10010216m.g, Ciclev10010293m.g, Ciclev10010406m.g, Ciclev10010627m.g, Ciclev10010640m.g, Ciclev10012734m.g, Ciclev10013726m.g, Ciclev10013806m.g, Ciclev10013925m.g,
Ciclev10013926m.g, Ciclev10014260m.g, Ciclev10015575m.g, Ciclev10015767m.g, Ciclev10016446m.g, Ciclev10017444m.g, Ciclev10017567m.g, Ciclev10017593m.g, Ciclev10017705m.g, Ciclev10017765m.g, Ciclev10017773m.g, Ciclev10017851m.g, Ciclev10017931m.g, Ciclev10017976m.g, Ciclev10018225m.g, Ciclev10018238m.g, Ciclev10018258m.g, Ciclev10018321m.g, Ciclev10019826m.g, Ciclev10019932m.g, Ciclev10022473m.g, Ciclev10022725m.g, Ciclev10023290m.g, Ciclev10023337m.g, Ciclev10023412m.g,
Ciclev10023464m.g, Ciclev10023490m.g, Ciclev10023506m.g, Ciclev10023520m.g, Ciclev10023526m.g, Ciclev10023547m.g, Ciclev10023549m.g, Ciclev10023577m.g, Ciclev10023602m.g, Ciclev10023633m.g, Ciclev10023665m.g, Ciclev10023683m.g, Ciclev10023825m.g, Ciclev10023966m.g, Ciclev10023967m.g, Ciclev10023996m.g, Ciclev10024099m.g, Ciclev10024172m.g, Ciclev10024311m.g, Ciclev10024358m.g, Ciclev10024371m.g, Ciclev10024431m.g, Ciclev10024573m.g, Ciclev10024587m.g, Ciclev10024607m.g,
Ciclev10025335m.g, Ciclev10025408m.g, Ciclev10026187m.g, Ciclev10026656m.g, Ciclev10026813m.g, Ciclev10026999m.g, Ciclev10027086m.g, Ciclev10027182m.g, Ciclev10027234m.g, Ciclev10027567m.g, Ciclev10028488m.g, Ciclev10029896m.g, Ciclev10030057m.g, Ciclev10030072m.g, Ciclev10030077m.g, Ciclev10030100m.g, Ciclev10030181m.g, Ciclev10030214m.g, Ciclev10030381m.g, Ciclev10031693m.g, Ciclev10032478m.g, Ciclev10033485m.g, Ciclev10033531m.g, Ciclev10033709m.g, Ciclev10033793m.g,
Ciclev10033949m.g, LOC112100835, LOC18031181, LOC18031204, LOC18031246, LOC18031262, LOC18031267, LOC18031290, LOC18031301, LOC18031315, LOC18031421, LOC18031426, LOC18031467, LOC18031493, LOC18031530, LOC18031687, LOC18031748, LOC18031786, LOC18031839, LOC18031840, LOC18031946, LOC18032040, LOC18032067, LOC18032097, LOC18032117,
LOC18032239, LOC18032375, LOC18032464, LOC18032484, LOC18032513, LOC18032514, LOC18032627, LOC18032680, LOC18032690, LOC18032721, LOC18032767, LOC18032770, LOC18032828, LOC18032857, LOC18032872, LOC18032922, LOC18033084, LOC18033183, LOC18033227, LOC18033231, LOC18033312, LOC18033470, LOC18033472, LOC18033545, LOC18033621,
LOC18033673, LOC18033691, LOC18033733, LOC18033739, LOC18033754, LOC18033796, LOC18033809, LOC18034033, LOC18034137, LOC18034294, LOC18034322, LOC18034358, LOC18034404, LOC18034459, LOC18034463, LOC18034470, LOC18034507, LOC18034519, LOC18034529, LOC18034652, LOC18034860, LOC18034881, LOC18034884, LOC18034917, LOC18034977,
LOC18035091, LOC18035121, LOC18035157, LOC18035202, LOC18035229, LOC18035242, LOC18035278, LOC18035346, LOC18035355, LOC18035377, LOC18035409, LOC18035420, LOC18035442, LOC18035522, LOC18035541, LOC18035583, LOC18035758, LOC18035820, LOC18035827, LOC18035834, LOC18035875, LOC18035904, LOC18035945, LOC18035996, LOC18036008,
LOC18036030, LOC18036047, LOC18036065, LOC18036066, LOC18036100, LOC18036101, LOC18036333, LOC18036346, LOC18036416, LOC18036417, LOC18036422, LOC18036481, LOC18036625, LOC18036649, LOC18036672, LOC18036724, LOC18036793, LOC18036794, LOC18036840, LOC18036882, LOC18036901, LOC18037020, LOC18037047, LOC18037048, LOC18037053,
LOC18037055, LOC18037149, LOC18037155, LOC18037201, LOC18037213, LOC18037214, LOC18037285, LOC18037286, LOC18037287, LOC18037380, LOC18037393, LOC18037645, LOC18037646, LOC18037666, LOC18037725, LOC18037748, LOC18037857, LOC18037858, LOC18037886, LOC18037897, LOC18038076, LOC18038222, LOC18038387, LOC18038480, LOC18038482,
LOC18038745, LOC18038757, LOC18038772, LOC18038856, LOC18038881, LOC18038903, LOC18038940, LOC18039112, LOC18039130, LOC18039162, LOC18039168, LOC18039463, LOC18039464, LOC18039489, LOC18039490, LOC18039497, LOC18039635, LOC18039663, LOC18039664, LOC18039754, LOC18039940, LOC18039970, LOC18040235, LOC18040402, LOC18040403,
LOC18040453, LOC18040454, LOC18040619, LOC18040745, LOC18040753, LOC18040761, LOC18040911, LOC18040966, LOC18041030, LOC18041119, LOC18041198, LOC18041313, LOC18041363, LOC18041428, LOC18041446, LOC18041447, LOC18041531, LOC18041552, LOC18041602, LOC18041629, LOC18041638, LOC18041639, LOC18041678, LOC18041679, LOC18041680,
LOC18041681, LOC18041817, LOC18041854, LOC18041877, LOC18041946, LOC18041971, LOC18042005, LOC18042008, LOC18042039, LOC18042134, LOC18042304, LOC18042343, LOC18042366, LOC18042367, LOC18042376, LOC18042377, LOC18042393, LOC18042395, LOC18042428, LOC18042443, LOC18042767, LOC18042779, LOC18042803, LOC18042815, LOC18042828,
LOC18042829, LOC18042833, LOC18042837, LOC18042838, LOC18042844, LOC18042868, LOC18043021, LOC18043023, LOC18043026, LOC18043036, LOC18043046, LOC18043085, LOC18043086, LOC18043231, LOC18043324, LOC18043337, LOC18043548, LOC18043598, LOC18043637, LOC18043638, LOC18043663, LOC18043666, LOC18043919, LOC18044009, LOC18044011,
LOC18044013, LOC18044025, LOC18044098, LOC18044100, LOC18044359, LOC18044387, LOC18044495, LOC18044527, LOC18044579, LOC18044580, LOC18044581, LOC18044582, LOC18044644, LOC18044731, LOC18044995, LOC18045021, LOC18045067, LOC18045106, LOC18045344, LOC18045345, LOC18045355, LOC18045385, LOC18045386, LOC18045387, LOC18045466,
LOC18045507, LOC18045583, LOC18045623, LOC18045694, LOC18045695, LOC18045736, LOC18045957, LOC18045958, LOC18046023, LOC18046042, LOC18046144, LOC18046264, LOC18046306, LOC18046307, LOC18046366, LOC18046463, LOC18046662, LOC18046668, LOC18046678, LOC18046698, LOC18046700, LOC18046843, LOC18046845, LOC18047034, LOC18047055,
LOC18047106, LOC18047185, LOC18047386, LOC18047387, LOC18047393, LOC18047480, LOC18047482, LOC18047483, LOC18047485, LOC18047488, LOC18047490, LOC18047685, LOC18047711, LOC18047712, LOC18047714, LOC18047799, LOC18047858, LOC18047896, LOC18047897, LOC18047923, LOC18048158, LOC18048175, LOC18048209, LOC18048256, LOC18048259,
LOC18048476, LOC18048579, LOC18048580, LOC18048622, LOC18048680, LOC18048787, LOC18049012, LOC18049178, LOC18049179, LOC18049214, LOC18049345, LOC18049358, LOC18049361, LOC18049362, LOC18049363, LOC18049511, LOC18049526, LOC18049864, LOC18049865, LOC18049866, LOC18049870, LOC18049872, LOC18049875, LOC18050356, LOC18050357,
LOC18050358, LOC18050359, LOC18050386, LOC18050435, LOC18050460, LOC18050551, LOC18050625, LOC18050880, LOC18050900, LOC18050981, LOC18051188, LOC18051225, LOC18051228, LOC18051420, LOC18051421, LOC18051422, LOC18051423, LOC18051426, LOC18051427, LOC18051428, LOC18051429, LOC18051430, LOC18051432, LOC18051433, LOC18051434,
LOC18051625, LOC18051627, LOC18051680, LOC18051683, LOC18051739, LOC18051741, LOC18051742, LOC18051744, LOC18051747, LOC18051748, LOC18051749, LOC18051750, LOC18051797, LOC18051803, LOC18051920, LOC18052043, LOC18052044, LOC18052121, LOC18052123, LOC18052371, LOC18052381, LOC18052382, LOC18052392, LOC18052456, LOC18052460,
LOC18052463, LOC18052465, LOC18052467, LOC18052487, LOC18052550, LOC18052551, LOC18052567, LOC18052666, LOC18052683, LOC18052870, LOC18052914, LOC18052980, LOC18053049, LOC18053177, LOC18053178, LOC18053375, LOC18053376, LOC18053379, LOC18053382, LOC18053383, LOC18053563, LOC18053583, LOC18053694, LOC18053702, LOC18053767,
LOC18054377, LOC18054423, LOC18054424, LOC18054569, LOC18054620, LOC18054683, LOC18054887, LOC18054888, LOC18055116, LOC18055119, LOC18055120, LOC18055167, LOC18055292, LOC18055309, LOC18055433, LOC18055434, LOC18055509, LOC18055686, LOC18055761, LOC18055806, LOC18055982, LOC18056142

EC_2 transferases (762):
LOC18048056, LOC18053901, LOC18049937, LOC18049959, LOC18040556, LOC18052438, Ciclev10027072m.g, Ciclev10013524m.g, LOC18054152, LOC18038656, LOC18034981, LOC18042845, Ciclev10027189m.g, LOC18036373, LOC18047722, LOC18034430, LOC18040991, Ciclev10003476m.g, LOC18032110, LOC18049231, Ciclev10003488m.g, LOC18040880, Ciclev10018319m.g, LOC18041998, Ciclev10003547m.g,
LOC18038126, LOC18046645, Ciclev10003192m.g, LOC18038953, LOC18050767, Ciclev10003752m.g, LOC18044914, LOC18046299, Ciclev10033496m.g, LOC18050156, LOC18052457, Ciclev10024518m.g, LOC18036350, Ciclev10027133m.g, LOC18053116, Ciclev10024350m.g, LOC18050768, Ciclev10024001m.g, Ciclev10010676m.g, LOC18041930, LOC18044388, LOC18052073, Ciclev10033621m.g, LOC18041033, Ciclev10017665m.g,
Ciclev10027441m.g, Ciclev10011889m.g, LOC18035786, LOC18033095, LOC18034387, Ciclev10030116m.g, LOC18046118, Ciclev10004247m.g, LOC18051102, Ciclev10010163m.g, LOC18035688, Ciclev10033791m.g, LOC18040234, LOC18038905, LOC18042181, Ciclev10017585m.g, LOC18043369, Ciclev10014458m.g, LOC18051389, LOC18055187, LOC18053095, LOC18053159, LOC18039438, LOC18049962, LOC18039773,
LOC18046505, LOC18042369, Ciclev10027533m.g, LOC18041252, LOC18054989, LOC18050118, LOC18032105, LOC18050812, LOC18032177, LOC18037244, LOC18036372, LOC18033107, LOC18042764, LOC18052935, LOC18049190, LOC18048366, LOC18038758, LOC18035929, LOC18031255, LOC18046501, LOC18037525, LOC18032212, LOC18039735, Ciclev10003145m.g, Ciclev10024395m.g,
Ciclev10018306m.g, LOC18032372, LOC18034553, LOC18043218, LOC18031277, LOC18040246, LOC18047044, Ciclev10014441m.g, Ciclev10023523m.g, LOC18049963, LOC18031690, LOC18045303, Ciclev10027196m.g, LOC18041861, LOC18049827, LOC18034075, Ciclev10003997m.g, Ciclev10007016m.g, LOC18054858, Ciclev10012136m.g, Ciclev10018155m.g, LOC18052706, LOC18049898, LOC18055914, Ciclev10014945m.g,
LOC18042220, LOC18051768, LOC18031948, LOC18052704, LOC18037556, LOC18050354, LOC18033782, Ciclev10013308m.g, Ciclev10030331m.g, LOC18041689, LOC18041630, LOC18038967, LOC18051103, Ciclev10017930m.g, Ciclev10003243m.g, LOC18045744, LOC18048368, LOC18046506, Ciclev10010760m.g, LOC18046790, Ciclev10027119m.g, LOC18055549, LOC18035085, Ciclev10010870m.g, LOC18050811,
LOC18035770, LOC18042182, LOC18049538, LOC18043935, LOC18053359, LOC18055409, LOC18032717, LOC18038852, LOC18053080, LOC18046792, Ciclev10003428m.g, LOC18040990, LOC18035399, LOC18040089, LOC18042253, LOC18039128, LOC18051852, LOC18044783, Ciclev10027496m.g, LOC18052342, LOC18035843, Ciclev10013863m.g, Ciclev10004039m.g, Ciclev10030037m.g, LOC18052344,
LOC18032737, LOC18052477, LOC18053057, Ciclev10027688m.g, LOC18050974, LOC18033797, Ciclev10025254m.g, Ciclev10003492m.g, Ciclev10022382m.g, LOC18053031, Ciclev10013596m.g, LOC18039746, LOC18049219, LOC18032365, LOC18051096, Ciclev10003977m.g, Ciclev10017906m.g, LOC18037245, Ciclev10033866m.g, LOC18037683, Ciclev10024223m.g, LOC18039314, Ciclev10010810m.g, LOC18038134, Ciclev10027266m.g,
Ciclev10010285m.g, LOC18049193, Ciclev10013393m.g, LOC18044891, Ciclev10010409m.g, Ciclev10024275m.g, LOC18031345, Ciclev10027600m.g, LOC18039960, LOC18049192, LOC18033314, Ciclev10006969m.g, LOC18048770, Ciclev10017641m.g, LOC18035109, Ciclev10013869m.g, LOC18039382, LOC18047396, Ciclev10003670m.g, Ciclev10027200m.g, LOC18033218, LOC18052866, LOC18041518, LOC18043596, LOC18046809,
LOC112095424, Ciclev10010721m.g, Ciclev10023965m.g, LOC18032881, LOC18035276, LOC18035723, LOC18048062, Ciclev10021200m.g, Ciclev10018277m.g, LOC18046298, Ciclev10024098m.g, LOC18040723, LOC18042247, LOC18041460, LOC18050119, LOC18045304, LOC18051743, Ciclev10027387m.g, LOC18052279, LOC18043219, LOC18031889, Ciclev10007118m.g, LOC18037360, LOC18033904, LOC18055667,
Ciclev10027068m.g, LOC18044491, LOC18043740, LOC18035419, LOC18044866, LOC18050898, Ciclev10027236m.g, LOC18045039, Ciclev10003181m.g, LOC18044102, LOC18053393, LOC18034145, Ciclev10017959m.g, Ciclev10024367m.g, LOC18054262, LOC18038904, LOC18031729, LOC18055939, LOC18052074, Ciclev10017886m.g, Ciclev10003367m.g, Ciclev10027030m.g, LOC18033865, LOC18035314, Ciclev10013713m.g,
Ciclev10010257m.g, LOC18053638, LOC18045033, Ciclev10027579m.g, Ciclev10027383m.g, LOC18036019, LOC18031428, LOC18052933, LOC18055650, Ciclev10017856m.g, Ciclev10007525m.g, Ciclev10008543m.g, LOC18037175, LOC18052462, LOC18039437, LOC18033528, LOC18045973, LOC18035043, LOC18033522, Ciclev10010693m.g, LOC18037215, LOC18050154, LOC18034362, LOC18052075, LOC18045215,
LOC18031341, Ciclev10003096m.g, LOC18053540, LOC18031636, LOC18045150, LOC18034952, LOC18031207, Ciclev10030313m.g, LOC18044807, LOC18036302, LOC18054157, LOC18054145, LOC18042696, LOC18034138, Ciclev10030840m.g, LOC18054150, Ciclev10009172m.g, LOC18037530, LOC18045575, Ciclev10013670m.g, LOC18036508, LOC18038163, LOC18044361, Ciclev10023824m.g, LOC18046030,
LOC18037502, LOC18048363, LOC18051854, LOC18052439, LOC18041415, Ciclev10010511m.g, Ciclev10030245m.g, LOC18049232, LOC18050765, Ciclev10023904m.g, LOC18049294, LOC18042517, Ciclev10010521m.g, LOC18053226, LOC18035638, Ciclev10010531m.g, LOC18052482, LOC18036902, LOC18054752, LOC18050006, LOC18049189, LOC18040051, Ciclev10018164m.g, LOC18045719, Ciclev10003796m.g,
LOC18043320, Ciclev10030238m.g, LOC18049716, LOC112101067, Ciclev10003688m.g, Ciclev10024273m.g, Ciclev10030752m.g, LOC18039549, LOC18048768, Ciclev10001510m.g, LOC18032111, LOC18050842, LOC18035779, LOC18031870, Ciclev10003308m.g, LOC18038449, LOC18049715, LOC18054416, LOC18044892, LOC18045384, LOC18053039, Ciclev10030182m.g, Ciclev10010859m.g, LOC18033042, Ciclev10012795m.g,
LOC18048833, LOC18049191, LOC18048053, Ciclev10024117m.g, LOC18052072, Ciclev10003354m.g, Ciclev10033352m.g, LOC18031630, LOC18052229, Ciclev10003753m.g, Ciclev10033900m.g, Ciclev10006895m.g, LOC18035283, LOC18053139, LOC18053917, Ciclev10020826m.g, LOC18035691, LOC18043947, Ciclev10017810m.g, LOC18033900, Ciclev10003724m.g, Ciclev10029814m.g, LOC18036730, LOC18044411, LOC18045579,
LOC18037321, LOC18053028, Ciclev10027475m.g, LOC18039473, LOC18050346, LOC18034915, LOC18052268, LOC18038075, LOC18041317, LOC18055404, LOC18034102, LOC18041383, Ciclev10024376m.g, LOC18054853, LOC18047098, LOC18034008, LOC18045125, Ciclev10006646m.g, LOC18035379, LOC18038664, LOC18041933, LOC18034487, LOC18055666, LOC18033895, LOC18052938,
LOC18041316, LOC18039184, LOC18035014, LOC18039063, Ciclev10010660m.g, LOC18037667, LOC18042480, LOC18031382, LOC18050157, Ciclev10003409m.g, Ciclev10003911m.g, LOC18037750, Ciclev10017872m.g, LOC18055792, Ciclev10027165m.g, LOC18032784, LOC18041612, LOC18046641, LOC18045182, LOC18047102, Ciclev10003737m.g, LOC18037895, LOC18039740, LOC18053038, Ciclev10033430m.g,
LOC18049271, Ciclev10023006m.g, Ciclev10026731m.g, Ciclev10033873m.g, Ciclev10013680m.g, Ciclev10017372m.g, LOC18037921, Ciclev10013328m.g, LOC18044257, LOC18052122, Ciclev10010286m.g, LOC18034971, LOC18043836, LOC18031624, LOC18032618, LOC18043027, LOC112099261, Ciclev10010377m.g, LOC18054158, Ciclev10033530m.g, Ciclev10024239m.g, LOC18046644, LOC18052281, Ciclev10028465m.g, LOC18051641,
LOC18040519, LOC18038024, Ciclev10016248m.g, LOC18047051, LOC18054260, LOC18037288, LOC18045687, Ciclev10022534m.g, Ciclev10016254m.g, LOC18047276, LOC18055776, Ciclev10023627m.g, Ciclev10021753m.g, Ciclev10018314m.g, LOC18049714, LOC18052286, LOC18041931, Ciclev10017728m.g, LOC18048944, LOC18052282, LOC18049964, LOC18047724, Ciclev10017816m.g, LOC18035821, LOC18040025,
LOC18038593, Ciclev10027271m.g, LOC18054142, LOC18042131, LOC18054149, LOC18035968, Ciclev10030045m.g, Ciclev10029858m.g, LOC18052533, LOC18034982, LOC18042895, LOC18036876, LOC18032606, LOC18054628, Ciclev10017549m.g, LOC18035444, LOC18052907, LOC18033380, LOC18037776, LOC18039748, LOC18054058, Ciclev10003127m.g, Ciclev10027502m.g, LOC18038380, Ciclev10025158m.g,
LOC112095419, LOC18052900, LOC18039058, Ciclev10018350m.g, LOC18041245, Ciclev10023821m.g, Ciclev10013676m.g, LOC18052284, Ciclev10024389m.g, Ciclev10016782m.g, Ciclev10029825m.g, LOC18039530, Ciclev10015762m.g, LOC18050851, Ciclev10027642m.g, Ciclev10013948m.g, LOC18048344, LOC18052537, Ciclev10017904m.g, LOC18035662, Ciclev10027067m.g, LOC18052708, LOC18040418, LOC18037684, LOC18033577,
LOC18033356, LOC18054143, LOC18045038, LOC18043049, Ciclev10006606m.g, LOC18035240, LOC18043997, Ciclev10023355m.g, LOC18039436, LOC18039246, Ciclev10017548m.g, LOC18036270, LOC18041480, LOC18037023, LOC18052285, LOC18035744, Ciclev10023293m.g, LOC18033773, LOC18034327, LOC18052753, Ciclev10017895m.g, LOC18055186, Ciclev10024396m.g, LOC18041358, LOC18035813,
LOC18052091, Ciclev10010154m.g, LOC18053357, Ciclev10023459m.g, Ciclev10023853m.g, LOC18045998, LOC18037361, LOC18037740, LOC18053361, LOC18040073, Ciclev10011222m.g, LOC18053399, LOC18050771, Ciclev10017973m.g, LOC18040315, LOC18054151, LOC18050969, LOC18054410, Ciclev10027048m.g, Ciclev10023485m.g, LOC18044890, LOC18040613, Ciclev10013757m.g, LOC18042737, Ciclev10023604m.g,
LOC18051939, LOC18049886, LOC18038161, LOC18054156, LOC18046116, LOC18037955, Ciclev10010388m.g, LOC18051856, LOC18048705, LOC18052071, LOC18043317, Ciclev10024081m.g, LOC18053035, LOC18037893, Ciclev10024045m.g, Ciclev10026985m.g, LOC18036254, Ciclev10003534m.g, LOC18052829, LOC18054759, Ciclev10002505m.g, LOC18040320, Ciclev10030156m.g, LOC18040502, Ciclev10000653m.g,
Ciclev10010718m.g, LOC18035860, Ciclev10024869m.g, Ciclev10023739m.g, Ciclev10027123m.g, LOC18053398, Ciclev10017649m.g, Ciclev10009977m.g, LOC18038211, LOC18031716, LOC18045154, LOC18040921, LOC18051700, LOC18039816, LOC18038370, LOC18048058, LOC18044893, Ciclev10027467m.g, LOC18050883, Ciclev10031508m.g, LOC18040417, LOC18047317, LOC18040503, LOC18033954, LOC18042732,
Ciclev10019768m.g, LOC18041318, LOC18054015, LOC18051551, LOC18033377, LOC18035624, Ciclev10003764m.g, LOC18054261, LOC18053030, LOC18040529, Ciclev10018054m.g, Ciclev10010868m.g, LOC18034287, LOC18047844, LOC18042411, LOC18034538, Ciclev10003445m.g, LOC18042735, Ciclev10017473m.g, LOC18051104, Ciclev10003233m.g, LOC18050819, LOC18032876, LOC18031218, LOC18035247,
LOC18041622, LOC18053084, Ciclev10003323m.g, Ciclev10006423m.g, LOC18032661, LOC18052283, LOC18040814, Ciclev10007136m.g, LOC18038085, Ciclev10027087m.g, LOC18039139, Ciclev10018366m.g, LOC18043228, LOC18049826, LOC18038429, Ciclev10018060m.g, LOC18045573, Ciclev10033951m.g, LOC18033548, LOC18042368, LOC18046364, LOC18034351, LOC18051691, LOC18037906, Ciclev10023757m.g,
Ciclev10017546m.g, Ciclev10017830m.g, LOC18043216, LOC18039745, LOC18041836, Ciclev10018293m.g, LOC18032408, LOC18035374, LOC18053921, LOC18048129, LOC18046504, LOC18053037, LOC18031586, LOC18041651, LOC18042858, LOC18050152, LOC18041695, LOC18051105, LOC18035063, Ciclev10014371m.g, Ciclev10024877m.g, LOC18040881, Ciclev10018070m.g, LOC18032607, LOC18050671,
LOC18053041, LOC18043319, LOC18038020, Ciclev10003109m.g, Ciclev10010517m.g, LOC18039140, Ciclev10033610m.g, LOC18035792, LOC18050348, LOC18053334, LOC18050764, Ciclev10006797m.g, Ciclev10033762m.g, LOC18044523, LOC18037956, LOC18056169, LOC18035839, LOC18052691, LOC18055277, Ciclev10029366m.g, LOC18037907, LOC18038430, Ciclev10007190m.g, LOC18040989, LOC18037044,
LOC18036489, LOC18055922, LOC18041977, LOC18046124, LOC18031888, LOC18035454, LOC18041142, LOC18046946, LOC18035221, Ciclev10001299m.g, LOC18052717, LOC18037669

EC_3 hydrolases (173):
Ciclev10003332m.g, Ciclev10003703m.g, Ciclev10004345m.g, Ciclev10006696m.g, Ciclev10006970m.g, Ciclev10009972m.g, Ciclev10010227m.g, Ciclev10010736m.g, Ciclev10011016m.g, Ciclev10013535m.g, Ciclev10014440m.g, Ciclev10017635m.g, Ciclev10017883m.g, Ciclev10019788m.g, Ciclev10023198m.g, Ciclev10023475m.g, Ciclev10023569m.g, Ciclev10027074m.g, Ciclev10027366m.g, Ciclev10027570m.g, Ciclev10027796m.g, Ciclev10028386m.g, Ciclev10030037m.g, Ciclev10030102m.g, Ciclev10030156m.g,
Ciclev10030182m.g, Ciclev10030238m.g, Ciclev10030363m.g, Ciclev10031938m.g, LOC18031180, LOC18031187, LOC18031192, LOC18031276, LOC18031335, LOC18031340, LOC18031352, LOC18031403, LOC18031487, LOC18031667, LOC18031735, LOC18031824, LOC18031830, LOC18031931, LOC18031976, LOC18032019, LOC18032031, LOC18032129, LOC18032133, LOC18032633, LOC18032768,
LOC18033194, LOC18033421, LOC18033430, LOC18033676, LOC18034073, LOC18034327, LOC18034487, LOC18034695, LOC18034782, LOC18034912, LOC18035112, LOC18035175, LOC18035302, LOC18035509, LOC18035528, LOC18035532, LOC18035584, LOC18036311, LOC18036765, LOC18036798, LOC18037205, LOC18037480, LOC18037713, LOC18037726, LOC18038264,
LOC18038405, LOC18038472, LOC18038545, LOC18038683, LOC18038839, LOC18039515, LOC18039982, LOC18040032, LOC18041009, LOC18041338, LOC18041355, LOC18041545, LOC18041832, LOC18041937, LOC18042074, LOC18042183, LOC18042916, LOC18043107, LOC18043265, LOC18043266, LOC18043267, LOC18043349, LOC18043578, LOC18044063, LOC18044129,
LOC18044238, LOC18044344, LOC18044447, LOC18044657, LOC18044658, LOC18044659, LOC18044742, LOC18044971, LOC18045347, LOC18045648, LOC18046720, LOC18046909, LOC18046926, LOC18047032, LOC18047316, LOC18047440, LOC18047470, LOC18047667, LOC18047698, LOC18047708, LOC18047935, LOC18048128, LOC18048144, LOC18048190, LOC18048249,
LOC18048292, LOC18048479, LOC18048763, LOC18048849, LOC18049018, LOC18049080, LOC18049242, LOC18049275, LOC18049812, LOC18050365, LOC18050497, LOC18050517, LOC18050636, LOC18050722, LOC18050913, LOC18051192, LOC18051235, LOC18051374, LOC18051381, LOC18051511, LOC18051697, LOC18051712, LOC18051806, LOC18051809, LOC18051962,
LOC18052026, LOC18052663, LOC18052667, LOC18052668, LOC18053044, LOC18053788, LOC18053927, LOC18054071, LOC18054260, LOC18054262, LOC18054346, LOC18054421, LOC18054575, LOC18054680, LOC18055020, LOC18055369, LOC18055396, LOC18055593, LOC18055658, LOC18055688, LOC18055871, LOC18056131, LOC18056170

EC_4 lyases (39):
- Ciclev10033299m.g
- LOC18044790 (protein STRICTOSIDINE SYNTHASE-LIKE 10)
- LOC18038981 (enolase)
- Ciclev10018031m.g
- LOC18052469 (tryptophan synthase beta chain 1)
- LOC18031514 (enolase)
- Ciclev10006247m.g
- LOC18055558 (protein STRICTOSIDINE SYNTHASE-LIKE 4)
- LOC18045317 (protein STRICTOSIDINE SYNTHASE-LIKE 10)
- LOC18032091 (protein STRICTOSIDINE SYNTHASE-LIKE 10)
- LOC18036393 (protein STRICTOSIDINE SYNTHASE-LIKE 7)
- LOC18051301 (protein STRICTOSIDINE SYNTHASE-LIKE 4)
- LOC18055555 (protein STRICTOSIDINE SYNTHASE-LIKE 4)
- LOC18045005 (protein STRICTOSIDINE SYNTHASE-LIKE 10)
- Ciclev10030056m.g
- Ciclev10033725m.g
- LOC18053250 (putative pterin-4-alpha-carbinolamine dehydratase)
- LOC18050416 (protein STRICTOSIDINE SYNTHASE-LIKE 4)
- LOC18055557 (protein STRICTOSIDINE SYNTHASE-LIKE 6)
- LOC18045849 (protein STRICTOSIDINE SYNTHASE-LIKE 13)
- LOC18038607 (probable pectate lyase 4)
- LOC18047917 (probable aminotransferase ACS10)
- LOC18034059 (protein STRICTOSIDINE SYNTHASE-LIKE 3)
- LOC18055556 (protein STRICTOSIDINE SYNTHASE-LIKE 4)
- LOC18043652 (protein STRICTOSIDINE SYNTHASE-LIKE 10)
- LOC18050418 (protein STRICTOSIDINE SYNTHASE-LIKE 4)
- Ciclev10018246m.g
- Ciclev10013775m.g
- LOC18032195 (cyanate hydratase)
- LOC18043964 (probable pectate lyase 4)
- LOC18043650 (protein STRICTOSIDINE SYNTHASE-LIKE 10)
- Ciclev10023327m.g
- LOC18033435 (protein STRICTOSIDINE SYNTHASE-LIKE 2)
- LOC18032498 (probable aminotransferase ACS12)
- LOC18043647 (protein STRICTOSIDINE SYNTHASE-LIKE 10)
- Ciclev10013497m.g
- Ciclev10033887m.g
- LOC18044792 (protein STRICTOSIDINE SYNTHASE-LIKE 10)
- LOC18051303 (protein STRICTOSIDINE SYNTHASE-LIKE 4)

EC_5 isomerases (11):
- Ciclev10003291m.g
- Ciclev10010606m.g
- LOC18031404 (peptidyl-prolyl cis-trans isomerase CYP59)
- LOC18038086 (2,3-bisphosphoglycerate-independent phosphoglycerate mutase)
- LOC18040594 (protein disulfide-isomerase)
- LOC18041136 (carboxyvinyl-carboxyphosphonate phosphorylmutase, chloroplastic)
- LOC18044956 (peptidyl-prolyl cis-trans isomerase CYP23)
- LOC18046616 (peptidyl-prolyl cis-trans isomerase CYP21-4)
- LOC18049718 (2,3-dimethylmalate lyase)
- LOC18054170 (xylose isomerase)
- LOC18054652 (peptidyl-prolyl cis-trans isomerase CYP28, chloroplastic)

EC_6 ligases (5):
Ciclev10003760m.g, Ciclev10017985m.g, LOC18035469, LOC18045992, LOC18050134

MapMan bin: Enzyme classification
Identifier: 50
Child terms with annotated genes: Enzyme classification > EC_1 oxidoreductases (572); Enzyme classification > EC_2 transferases (762); Enzyme classification > EC_3 hydrolases (173); Enzyme classification > EC_4 lyases (39); Enzyme classification > EC_5 isomerases (11); Enzyme classification > EC_6 ligases (5)
